One subsystem of EMBL GEMs Flavobacterium indicum GPTSA100 9 DSM 17447, a genome-scale metabolic model of Flavobacterium indicum GPTSA100 9 DSM 17447: 11 reactions and 12 genes.
The model file names no subsystems; reactions are grouped by the subsystem or pathway that their identifiers have in BiGG, VMH, KEGG or MetaCyc, so a group may be only a fragment of its pathway.

1. 3-deoxy -D-manno-octulosonic -acid 8-phosphate synthase, EC 2.5.1.55
   D-Arabinose 5-phosphate + H2O + Phosphoenolpyruvate -> 3-Deoxy-D-manno-octulosonate 8-phosphate + Phosphate  (cytosol)
   Genes: WP_014388646.1

2. 3-deoxy-manno-octulosonate-8-phosphatase, EC 3.1.3.45
   H2O + 3-Deoxy-D-manno-octulosonate 8-phosphate -> 3-Deoxy-D-manno-2-octulosonate + Phosphate  (cytosol)
   Genes: WP_014388527.1

3. 3-deoxy-manno-octulosonate cytidylyltransferase, EC 2.7.7.38
   CTP + 3-Deoxy-D-manno-2-octulosonate -> CMP-3-deoxy-D-manno-octulosonate + Diphosphate  (cytosol)
   Genes: WP_014388426.1

4. 3-deoxy-D-manno-octulosonic acid transferase, EC 2.4.99.12
   CMP-3-deoxy-D-manno-octulosonate + 2,3,2'3'-Tetrakis(beta-hydroxymyristoyl)-D-glucosaminyl-1,6-beta-D-glucosamine 1,4'-bisphosphate -> CMP + H+ + KDO-lipid IV(A)  (cytosol)
   Genes: WP_041252315.1

5. 3-deoxy-D-manno-octulosonic acid transferase, EC 2.4.99.13
   CMP-3-deoxy-D-manno-octulosonate + KDO-lipid IV(A) -> CMP + H+ + KDO(2)-lipid IV(A)  (cytosol)
   Genes: WP_041252315.1

6. UDP-N-acetylglucosamine acyltransferase, EC 2.3.1.129
   (R)-3-Hydroxytetradecanoyl-[acyl-carrier protein] + UDP-N-acetyl-D-glucosamine <-> Acyl carrier protein + UDP-3-O-(3-hydroxytetradecanoyl)-N-acetylglucosamine  (cytosol)
   Genes: WP_014388493.1 or (WP_002988156.1 and WP_014388493.1)

7. UDP-3-O-acetylglucosamine deacetylase, EC 3.5.1.108
   H2O + UDP-3-O-(3-hydroxytetradecanoyl)-N-acetylglucosamine -> Acetate + UDP-3-O-(3-hydroxytetradecanoyl)-D-glucosamine  (cytosol)
   Genes: WP_014388494.1

8. UDP-3-O-(3-hydroxymyristoyl)glucosamine acyltransferase, EC 2.3.1.191
   (R)-3-Hydroxytetradecanoyl-[acyl-carrier protein] + UDP-3-O-(3-hydroxytetradecanoyl)-D-glucosamine -> Acyl carrier protein + H+ + UDP-2,3-bis(3-hydroxytetradecanoyl)glucosamine  (cytosol)
   Genes: WP_014388491.1 or WP_014388495.1

9. Lipid A disaccaride synthase, EC 2.4.1.182
   2,3-Bis(3-hydroxytetradecanoyl)-beta-D-glucosaminyl 1-phosphate + UDP-2,3-bis(3-hydroxytetradecanoyl)glucosamine -> H+ + Lipid A Disaccharide + UDP  (cytosol)
   Genes: WP_014387445.1

10. Tetraacyldisaccharide 4'kinase, EC 2.7.1.130
   ATP + Lipid A Disaccharide -> ADP + H+ + 2,3,2'3'-Tetrakis(beta-hydroxymyristoyl)-D-glucosaminyl-1,6-beta-D-glucosamine 1,4'-bisphosphate  (cytosol)
   Genes: WP_014389178.1

11. UDP-sugar hydrolase, EC 3.6.1.54
   H2O + UDP-2,3-bis(3-hydroxytetradecanoyl)glucosamine -> 2 H+ + 2,3-Bis(3-hydroxytetradecanoyl)-beta-D-glucosaminyl 1-phosphate + UMP  (cytosol)
   Genes: WP_014387397.1

Genes: WP_014388426.1, WP_014388527.1, WP_014388646.1, WP_014387445.1, WP_041252315.1, WP_014389178.1, WP_014388491.1, WP_014388495.1, WP_014388493.1, WP_002988156.1, WP_014388494.1, WP_014387397.1

Subsystem: Lipopolysaccharide Biosynthesis / Recycling